Tetrahydrofolate biosynthesis in Microbacterium proteolyticum

Class: Cofactor biosynthesis. Proteins placed by automatic annotation (unreviewed entries).

Sub-pathway: 2-amino-4-hydroxy-6-hydroxymethyl-7,8-dihydropteridine diphosphate from 7,8-dihydroneopterin triphosphate
Step 3 of 4: dihydroneopterin aldolase (EC 4.1.2.25). Genes: FHS07_000865 (A0A7W5GEM6)
  7,8-dihydroneopterin = 6-hydroxymethyl-7,8-dihydropterin + glycolaldehyde [RHEA:10540]
Step 4 of 4: 2-amino-4-hydroxy-6-hydroxymethyldihydropteridine diphosphokinase (EC 2.7.6.3). Genes: FHS07_000864 (A0A7W5GER8)
  6-hydroxymethyl-7,8-dihydropterin + ATP = (7,8-dihydropterin-6-yl)methyl diphosphate + AMP + H(+) [RHEA:11412]

Sub-pathway: 7,8-dihydrofolate from 2-amino-4-hydroxy-6-hydroxymethyl-7,8-dihydropteridine diphosphate and 4-aminobenzoate
Step 1 of 2: dihydropteroate synthase (EC 2.5.1.15). Genes: FHS07_000866 (A0A7W5GFF8)
  (7,8-dihydropterin-6-yl)methyl diphosphate + 4-aminobenzoate = 7,8-dihydropteroate + diphosphate [RHEA:19949]

Sub-pathway: 5,6,7,8-tetrahydrofolate from 7,8-dihydrofolate
Step 1 of 1: dihydrofolate reductase (EC 1.5.1.3). Genes: FHS07_000206 (A0A7W5GEV3)
  (6S)-5,6,7,8-tetrahydrofolate + NADP(+) = 7,8-dihydrofolate + NADPH + H(+) [RHEA:15009]
